Pentose phosphate pathway in Penicillium oxalicum 114-2

Class: Carbohydrate degradation. Proteins placed by automatic annotation (unreviewed entries).

Sub-pathway: D-ribose 5-phosphate from D-ribulose 5-phosphate (non-oxidative stage)
Step 1 of 1: ribose-5-phosphate isomerase (EC 5.3.1.6). Genes: PDE_07918 (S8BDA8)
  aldehydo-D-ribose 5-phosphate = D-ribulose 5-phosphate [RHEA:14657]

Sub-pathway: D-glyceraldehyde 3-phosphate and beta-D-fructose 6-phosphate from D-ribose 5-phosphate and D-xylulose 5-phosphate (non-oxidative stage)
Step 2 of 3: transaldolase (EC 2.2.1.2). Genes: PDE_09398 (S7ZVJ9)
  D-sedoheptulose 7-phosphate + D-glyceraldehyde 3-phosphate = D-erythrose 4-phosphate + beta-D-fructose 6-phosphate [RHEA:17053]

Sub-pathway: D-ribulose 5-phosphate from D-glucose 6-phosphate (oxidative stage)
Step 1 of 3: glucose-6-phosphate dehydrogenase (NADP(+)) (EC 1.1.1.49); glucose-6-phosphate dehydrogenase [NAD(P)(+)] (EC 1.1.1.363). Genes: PDE_01924 (S7Z9T5)
  D-glucose 6-phosphate + NADP(+) = 6-phospho-D-glucono-1,5-lactone + NADPH + H(+) [RHEA:15841]
Step 2 of 3: 6-phosphogluconolactonase (EC 3.1.1.31). Genes: PDE_03036 (S7ZBV0)
  6-phospho-D-glucono-1,5-lactone + H2O = 6-phospho-D-gluconate + H(+) [RHEA:12556]
Step 3 of 3: phosphogluconate dehydrogenase (NADP(+)-dependent, decarboxylating) (EC 1.1.1.44). Genes: PDE_08816 (S7ZTX7), PDE_08859 (S8BFM7)
  6-phospho-D-gluconate + NADP(+) = D-ribulose 5-phosphate + CO2 + NADPH [RHEA:10116]

Sub-pathway: D-xylulose 5-phosphate from D-ribulose 5-phosphate (non-oxidative stage)
Step 1 of 1: ribulose-phosphate 3-epimerase (EC 5.1.3.1). Genes: PDE_06557 (S8B9W4)
  D-ribulose 5-phosphate = D-xylulose 5-phosphate [RHEA:13677]
